CTP biosynthesis via de novo pathway in Dyadobacter luticola

Class: Pyrimidine metabolism. Proteins placed by automatic annotation (unreviewed entries).

Sub-pathway: UDP from UMP (UMPK route)
Step 1 of 1: UMP kinase (EC 2.7.4.22). Genes: pyrH (FEN17_20545, A0A5R9KS72)
  UMP + ATP = UDP + ADP [RHEA:24400]

Sub-pathway: CTP from UDP
Step 2 of 2: CTP synthase (glutamine hydrolyzing) (EC 6.3.4.2). Genes: pyrG (FEN17_05495, A0A5R9L3C1)
  UTP + L-glutamine + ATP + H2O = CTP + L-glutamate + ADP + phosphate + 2 H(+) [RHEA:26426]
  UTP + NH4(+) + ATP = CTP + ADP + phosphate + 2 H(+) [RHEA:16597]
  L-glutamine + H2O = L-glutamate + NH4(+) [RHEA:15889]
